RNA polymerase in Pseudoalteromonas phenolica KCTC 12086

Genome GCF_001444405.1 (Gammaproteobacteria); 8 of 16 orthologous groups present.

- RpoA, DNA-directed RNA polymerase, alpha subunit/40 kD subunit (COG0202): PP2015_RS16215 (WP_058031290.1, 328 aa)
- RpoB, DNA-directed RNA polymerase, beta subunit/140 kD subunit (COG0085): PP2015_RS01030 (WP_058028512.1, 1341 aa)
- RpoC, DNA-directed RNA polymerase, beta' subunit/160 kD subunit (COG0086): PP2015_RS01035 (WP_058028513.1, 1393 aa)
- RpoD, DNA-directed RNA polymerase, sigma subunit (sigma70/sigma32) (COG0568): PP2015_RS14270 (WP_058030946.1, 287 aa), PP2015_RS14310 (WP_058030952.1, 611 aa), PP2015_RS14705 (WP_058031024.1, 327 aa)
- RpoE, DNA-directed RNA polymerase specialized sigma subunit, sigma24 family (COG1595): PP2015_RS01385 (WP_058028567.1, 187 aa), PP2015_RS02515 (WP_058028776.1, 179 aa), PP2015_RS04195 (WP_058029088.1, 162 aa), PP2015_RS05555 (WP_058029326.1, 156 aa), PP2015_RS05590 (WP_058029333.1, 176 aa), PP2015_RS09235 (WP_058029995.1, 382 aa), PP2015_RS09930 (WP_058030117.1, 193 aa), PP2015_RS12140 (WP_058030590.1, 171 aa), PP2015_RS17780 (WP_058031802.1, 183 aa), PP2015_RS18690 (WP_058032017.1, 211 aa), PP2015_RS18965 (WP_128724312.1, 198 aa), PP2015_RS20455 (WP_058032336.1, 181 aa)
- RpoN, DNA-directed RNA polymerase specialized sigma subunit, sigma54 homolog (COG1508): PP2015_RS01545 (WP_058028597.1, 506 aa)
- RpoZ, DNA-directed RNA polymerase, subunit K/omega (COG1758): PP2015_RS14925 (WP_058031056.1, 91 aa)
- FliA, DNA-directed RNA polymerase specialized sigma subunit (COG1191): PP2015_RS04895 (WP_227009189.1, 244 aa)
Not found in this genome: RpoE (COG3343), RpoEps (COG5503), RpoF (COG1460), RPB5 (COG2012), RPB7 (COG1095), RPB9 (COG1594), RPB11 (COG1761), RPC10 (COG1996)
